Polyketide sugar unit biosynthesis - Salinicola sp. JS01
KEGG pathway sajs00523
Organism: Salinicola sp. JS01 (Prokaryotes > Bacteria > other Gammaproteobacteria > Salinicola)
Projected from a reference pathway through KEGG orthologs, so not all of it need apply to this organism.
Class: Metabolism > Metabolism of terpenoids and polyketides

## dTDP-L-Rha biosynthesis, Glc-1P => dTDP-L-Rha (module M00793, complete in this genome)
Step 1: D-Glucose 1-phosphate => dTDP-glucose. dTTP + D-Glucose 1-phosphate <=> Diphosphate + dTDP-glucose (R02328, EC 2.7.7.24). Catalysed by glucose-1-phosphate thymidylyltransferase: rfbA (QO259_03880).
Step 2: dTDP-glucose => dTDP-4-oxo-6-deoxy-D-glucose. dTDP-glucose <=> dTDP-4-oxo-6-deoxy-D-glucose + H2O (R06513, EC 4.2.1.46). Catalysed by dTDP-glucose 4,6-dehydratase: rfbB (QO259_03875).
Step 3: dTDP-4-oxo-6-deoxy-D-glucose <=> dTDP-4-dehydro-beta-L-rhamnose (R06514, EC 5.1.3.13). Catalysed by dTDP-4-dehydrorhamnose 3,5-epimerase: rfbC (QO259_03885).
Step 4: dTDP-4-dehydro-beta-L-rhamnose => dTDP-L-rhamnose. dTDP-L-rhamnose + NADP+ <=> dTDP-4-dehydro-beta-L-rhamnose + NADPH + H+ (R02777, EC 1.1.1.133). Catalysed by dTDP-4-dehydrorhamnose reductase: QO259_00285, rfbD (QO259_03890).

## Modules complete in this genome
- dTDP-L-Rha biosynthesis, Glc-1P => dTDP-L-Rha (M00793)
